L-lysine biosynthesis via DAP pathway in Rhodocyclus tenuis

Class: Amino-acid biosynthesis. Proteins placed by automatic annotation (unreviewed entries).

Sub-pathway: (S)-tetrahydrodipicolinate from L-aspartate
Step 1 of 4: aspartate kinase (EC 2.7.2.4). Genes: GGD90_002845 (A0A840G7Y5)
  L-aspartate + ATP = 4-phospho-L-aspartate + ADP [RHEA:23776]
Step 2 of 4: aspartate-semialdehyde dehydrogenase (EC 1.2.1.11). Genes: asd (GGD90_002505, A0A840G1I0)
  L-aspartate 4-semialdehyde + phosphate + NADP(+) = 4-phospho-L-aspartate + NADPH + H(+) [RHEA:24284]
Step 3 of 4: 4-hydroxy-tetrahydrodipicolinate synthase (EC 4.3.3.7). Genes: dapA (GGD90_001406, A0A840G7W5)
  L-aspartate 4-semialdehyde + pyruvate = (2S,4S)-4-hydroxy-2,3,4,5-tetrahydrodipicolinate + H2O + H(+) [RHEA:34171]
Step 4 of 4: 4-hydroxy-tetrahydrodipicolinate reductase (EC 1.17.1.8). Genes: dapB (GGD90_002544, A0A840G718)
  (S)-2,3,4,5-tetrahydrodipicolinate + NAD(+) + H2O = (2S,4S)-4-hydroxy-2,3,4,5-tetrahydrodipicolinate + NADH + H(+) [RHEA:35323]
  (S)-2,3,4,5-tetrahydrodipicolinate + NADP(+) + H2O = (2S,4S)-4-hydroxy-2,3,4,5-tetrahydrodipicolinate + NADPH + H(+) [RHEA:35331]

Sub-pathway: LL-2,6-diaminopimelate from (S)-tetrahydrodipicolinate (succinylase route)
Step 1 of 3: 2,3,4,5-tetrahydropyridine-2,6-dicarboxylate N-succinyltransferase (EC 2.3.1.117). Genes: dapD (GGD90_002398, A0A840GHQ3)
  (S)-2,3,4,5-tetrahydrodipicolinate + succinyl-CoA + H2O = (S)-2-succinylamino-6-oxoheptanedioate + CoA [RHEA:17325]
Step 3 of 3: succinyl-diaminopimelate desuccinylase (EC 3.5.1.18). Genes: dapE (GGD90_002396, A0A840GAT8)
  N-succinyl-(2S,6S)-2,6-diaminopimelate + H2O = (2S,6S)-2,6-diaminopimelate + succinate [RHEA:22608]

Sub-pathway: DL-2,6-diaminopimelate from LL-2,6-diaminopimelate
Step 1 of 1: diaminopimelate epimerase (EC 5.1.1.7). Genes: dapF (GGD90_000436, A0A840FVG8)
  (2S,6S)-2,6-diaminopimelate = meso-2,6-diaminopimelate [RHEA:15393]

Sub-pathway: L-lysine from DL-2,6-diaminopimelate
Step 1 of 1: diaminopimelate decarboxylase (EC 4.1.1.20). Genes: lysA (GGD90_000331, A0A840GBJ8)
  meso-2,6-diaminopimelate + H(+) = L-lysine + CO2 [RHEA:15101]
